Organism: Nocardioides marinisabuli. Proteins placed by automatic annotation (unreviewed entries).

Member: purine-nucleoside phosphorylase (EC 2.4.2.1). Genes: BKA08_002982 (A0A7Y9F393)
  a purine D-ribonucleoside + phosphate = a purine nucleobase + alpha-D-ribose 1-phosphate [RHEA:19805]
Member: purine-nucleoside phosphorylase (EC 2.4.2.1). Genes: BKA08_000306 (A0A7Y9EY26)
  a purine 2'-deoxy-D-ribonucleoside + phosphate = a purine nucleobase + 2-deoxy-alpha-D-ribose 1-phosphate [RHEA:36431]

Pathway: purine nucleoside salvage (purine metabolism) in Nocardioides marinisabuli.
